Organism: Microbulbifer marinus. Proteins placed by automatic annotation (unreviewed entries).

Sub-pathway: XMP from IMP
Step 1 of 1: IMP dehydrogenase (EC 1.1.1.205). Genes: guaB (SAMN05216562_1043, A0A1H3WQ43)
  IMP + NAD(+) + H2O = XMP + NADH + H(+) [RHEA:11708]

Pathway: XMP biosynthesis via de novo pathway (purine metabolism) in Microbulbifer marinus.
